Tetrahydrofolate biosynthesis in Pontibacter mucosus

Class: Cofactor biosynthesis. Proteins placed by automatic annotation (unreviewed entries).

Sub-pathway: 2-amino-4-hydroxy-6-hydroxymethyl-7,8-dihydropteridine diphosphate from 7,8-dihydroneopterin triphosphate
Step 3 of 4: dihydroneopterin aldolase (EC 4.1.2.25). Genes: C8N40_104260 (A0A2T5YJN4)
  7,8-dihydroneopterin = 6-hydroxymethyl-7,8-dihydropterin + glycolaldehyde [RHEA:10540]

Sub-pathway: 5,6,7,8-tetrahydrofolate from 7,8-dihydrofolate
Step 1 of 1: dihydrofolate reductase (EC 1.5.1.3). Genes: C8N40_10565 (A0A2T5YHI4)
  (6S)-5,6,7,8-tetrahydrofolate + NADP(+) = 7,8-dihydrofolate + NADPH + H(+) [RHEA:15009]

Not placed at a step:
Other members. Genes: C8N40_10510 (A0A2T5YHE3)
